Pathway: Amino sugar and nucleotide sugar metabolism - Rathayibacter toxicus WAC3373
KEGG pathway rtc00520
Organism: Rathayibacter toxicus WAC3373 (Prokaryotes > Bacteria > Actinomycetota > Rathayibacter)
Derived from the reference map by orthology, which does not show that the pathway is active here.
Class: Metabolism > Glycan biosynthesis and metabolism

UDP-MurNAc biosynthesis, Fru-6P => UDP-MurNAc (module M00995, complete in this genome)
(1) D-Fructose 6-phosphate => D-Glucosamine 6-phosphate. L-Glutamine + D-Fructose 6-phosphate <=> L-Glutamate + D-Glucosamine 6-phosphate (R00768, EC 2.6.1.16). Catalysed by glutamine---fructose-6-phosphate transaminase (isomerizing): APU90_03550.
(2) D-Glucosamine 6-phosphate <=> alpha-D-Glucosamine 1-phosphate. alpha-D-Glucosamine 1-phosphate <=> D-Glucosamine 6-phosphate (R02060, EC 5.4.2.10). Catalysed by phosphoglucosamine mutase: APU90_03560.
(3) alpha-D-Glucosamine 1-phosphate => N-Acetyl-alpha-D-glucosamine 1-phosphate. Acetyl-CoA + alpha-D-Glucosamine 1-phosphate <=> CoA + N-Acetyl-alpha-D-glucosamine 1-phosphate (R05332, EC 2.3.1.157). Catalysed by bifunctional UDP-N-acetylglucosamine pyrophosphorylase / glucosamine-1-phosphate N-acetyltransferase: glmU (APU90_02770).
(4) N-Acetyl-alpha-D-glucosamine 1-phosphate => UDP-N-acetyl-alpha-D-glucosamine. UTP + N-Acetyl-alpha-D-glucosamine 1-phosphate <=> Diphosphate + UDP-N-acetyl-alpha-D-glucosamine (R00416, EC 2.7.7.23). Catalysed by bifunctional UDP-N-acetylglucosamine pyrophosphorylase / glucosamine-1-phosphate N-acetyltransferase: glmU.
(5) UDP-N-acetyl-alpha-D-glucosamine => UDP-N-acetyl-3-(1-carboxyvinyl)-D-glucosamine. Phosphoenolpyruvate + UDP-N-acetyl-alpha-D-glucosamine <=> UDP-N-acetyl-3-(1-carboxyvinyl)-D-glucosamine + Orthophosphate (R00660, EC 2.5.1.7). Catalysed by UDP-N-acetylglucosamine 1-carboxyvinyltransferase: APU90_09475.
(6) UDP-N-acetyl-3-(1-carboxyvinyl)-D-glucosamine => UDP-N-acetylmuramate. UDP-N-acetylmuramate + NAD+ <=> UDP-N-acetyl-3-(1-carboxyvinyl)-D-glucosamine + NADH + H+ (R03191, EC 1.3.1.98). Catalysed by UDP-N-acetylmuramate dehydrogenase: APU90_07310. Alternatively: UDP-N-acetylmuramate + NADP+ <=> UDP-N-acetyl-3-(1-carboxyvinyl)-D-glucosamine + NADPH + H+ (R03192, EC 1.3.1.98). Catalysed by UDP-N-acetylmuramate dehydrogenase: APU90_07310.

UDP-Glc biosynthesis, Glc => UDP-Glc (module M00549, complete in this genome)
(1) alpha-D-Glucose => alpha-D-Glucose 6-phosphate. ATP + alpha-D-Glucose <=> ADP + alpha-D-Glucose 6-phosphate (R01786, EC 2.7.1.2). Catalysed by glucokinase: APU90_01550. Alternatively: Polyphosphate + alpha-D-Glucose <=> Polyphosphate + alpha-D-Glucose 6-phosphate (R02189, EC 2.7.1.63). Catalysed by polyphosphate glucokinase: APU90_00305, APU90_06950.
(2) alpha-D-Glucose 6-phosphate <=> D-Glucose 1-phosphate. D-Glucose 1-phosphate <=> alpha-D-Glucose 6-phosphate (R00959, EC 5.4.2.2). Catalysed by phosphoglucomutase: APU90_04035.
(3) D-Glucose 1-phosphate <=> UDP-glucose. UTP + D-Glucose 1-phosphate <=> Diphosphate + UDP-glucose (R00289, EC 2.7.7.9). Catalysed by UTP--glucose-1-phosphate uridylyltransferase: APU90_02940.

GDP-Man biosynthesis, Fru-6P => GDP-Man (module M01000, complete in this genome)
(1) D-Fructose 6-phosphate <=> D-Mannose 6-phosphate. D-Mannose 6-phosphate <=> D-Fructose 6-phosphate (R00772, EC 5.3.1.8). Catalysed by mannose-6-phosphate isomerase: APU90_08310.
(2) D-Mannose 6-phosphate <=> D-Mannose 1-phosphate (R01818, EC 5.4.2.8). Catalysed by phosphomannomutase: APU90_08115.
(3) D-Mannose 1-phosphate <=> GDP-mannose. GTP + D-Mannose 1-phosphate <=> Diphosphate + GDP-mannose (R00885, EC 2.7.7.13). Catalysed by mannose-1-phosphate guanylyltransferase: APU90_08065.

UDP-Gal biosynthesis, Gal => UDP-Gal (module M00554, complete in this genome)
(1) alpha-D-Galactose => alpha-D-Galactose 1-phosphate. ATP + alpha-D-Galactose <=> ADP + alpha-D-Galactose 1-phosphate (R01092, EC 2.7.1.6). Catalysed by galactokinase: APU90_03325.
(2) alpha-D-Galactose 1-phosphate <=> UDP-alpha-D-galactose. UDP-glucose + alpha-D-Galactose 1-phosphate <=> D-Glucose 1-phosphate + UDP-alpha-D-galactose (R00955, EC 2.7.7.12). Catalysed by UDPglucose--hexose-1-phosphate uridylyltransferase: APU90_03320.

Further reactions
* UDP-glucose => UDP-glucuronate. UDP-glucose + H2O + 2 NAD+ <=> UDP-glucuronate + 2 NADH + 2 H+ (R00286, EC 1.1.1.22). Catalysed by UDPglucose 6-dehydrogenase: APU90_07660.
* UDP-glucose <=> UDP-alpha-D-galactose (R00291, EC 5.1.3.2). Catalysed by UDP-glucose 4-epimerase: APU90_08315, APU90_09575, APU90_09625.
* alpha-D-Glucose 6-phosphate <=> beta-D-Fructose 6-phosphate (R02740, EC 5.3.1.9). Catalysed by glucose-6-phosphate isomerase: APU90_10340.
* alpha-D-Glucose 6-phosphate <=> D-Fructose 6-phosphate (R13199, EC 5.3.1.9). Catalysed by glucose-6-phosphate isomerase: APU90_10340.
* D-Glucose 1-phosphate <=> ADP-glucose. ATP + D-Glucose 1-phosphate <=> Diphosphate + ADP-glucose (R00948, EC 2.7.7.27). Catalysed by glucose-1-phosphate adenylyltransferase: APU90_10485.
* D-Fructose => D-Fructose 6-phosphate. ATP + D-Fructose <=> ADP + D-Fructose 6-phosphate (R00760, EC 2.7.1.4). Catalysed by fructokinase: APU90_02990, APU90_08595.

Other genes on the map
* APU90_03985: hypothetical protein [K05304; EC 2.5.1.56, 2.5.1.57, 2.5.1.132]
* APU90_08285: GDP-mannose 4,6 dehydratase [K01711; EC 4.2.1.47]
* APU90_08290: GDP-mannose 4,6 dehydratase [K01711; EC 4.2.1.47]

Modules complete in this genome
* UDP-Glc biosynthesis, Glc => UDP-Glc (M00549)
* UDP-Gal biosynthesis, Gal => UDP-Gal (M00554)
* UDP-GlcNAc biosynthesis, prokaryotes, Fru-6P => UDP-GlcNAc (M00909)
* UDP-MurNAc biosynthesis, Fru-6P => UDP-MurNAc (M00995)
* GDP-Man biosynthesis, Fru-6P => GDP-Man (M01000)
